# Sme2.5_00669.1_g00015.1 targets (part 3 of 3)

Organism: Solanum melongena
Source: PlantRegMap
Method: promoter scan with the factor's binding motif, no further support

Genes with the motif in their promoter, continued:
Sme2.5_06667.1_g00001.1, Sme2.5_06669.1_g00004.1, Sme2.5_06679.1_g00002.1, Sme2.5_06685.1_g00001.1, Sme2.5_06686.1_g00002.1, Sme2.5_06692.1_g00004.1, Sme2.5_06694.1_g00002.1, Sme2.5_06694.1_g00006.1, Sme2.5_06697.1_g00002.1, Sme2.5_06707.1_g00003.1, Sme2.5_06714.1_g00004.1, Sme2.5_06735.1_g00005.1, Sme2.5_06736.1_g00001.1, Sme2.5_06756.1_g00011.1, Sme2.5_06762.1_g00003.1, Sme2.5_06770.1_g00002.1, Sme2.5_06774.1_g00003.1, Sme2.5_06784.1_g00003.1, Sme2.5_06795.1_g00005.1, Sme2.5_06796.1_g00003.1, Sme2.5_06797.1_g00002.1, Sme2.5_06807.1_g00001.1, Sme2.5_06808.1_g00002.1, Sme2.5_06815.1_g00001.1, Sme2.5_06833.1_g00001.1,
Sme2.5_06835.1_g00002.1, Sme2.5_06850.1_g00001.1, Sme2.5_06854.1_g00003.1, Sme2.5_06863.1_g00005.1, Sme2.5_06873.1_g00007.1, Sme2.5_06878.1_g00002.1, Sme2.5_06883.1_g00003.1, Sme2.5_06884.1_g00003.1, Sme2.5_06888.1_g00003.1, Sme2.5_06900.1_g00003.1, Sme2.5_06901.1_g00002.1, Sme2.5_06910.1_g00003.1, Sme2.5_06911.1_g00004.1, Sme2.5_06919.1_g00003.1, Sme2.5_06934.1_g00002.1, Sme2.5_06934.1_g00004.1, Sme2.5_06940.1_g00001.1, Sme2.5_06940.1_g00003.1, Sme2.5_06944.1_g00002.1, Sme2.5_06953.1_g00002.1, Sme2.5_06980.1_g00004.1, Sme2.5_06985.1_g00001.1, Sme2.5_06996.1_g00003.1, Sme2.5_07003.1_g00002.1, Sme2.5_07011.1_g00001.1,
Sme2.5_07014.1_g00004.1, Sme2.5_07018.1_g00012.1, Sme2.5_07022.1_g00003.1, Sme2.5_07038.1_g00003.1, Sme2.5_07040.1_g00003.1, Sme2.5_07049.1_g00003.1, Sme2.5_07055.1_g00006.1, Sme2.5_07075.1_g00002.1, Sme2.5_07075.1_g00005.1, Sme2.5_07077.1_g00002.1, Sme2.5_07083.1_g00003.1, Sme2.5_07092.1_g00002.1, Sme2.5_07097.1_g00001.1, Sme2.5_07108.1_g00001.1, Sme2.5_07109.1_g00001.1, Sme2.5_07113.1_g00005.1, Sme2.5_07114.1_g00004.1, Sme2.5_07123.1_g00003.1, Sme2.5_07124.1_g00001.1, Sme2.5_07124.1_g00002.1, Sme2.5_07136.1_g00001.1, Sme2.5_07136.1_g00009.1, Sme2.5_07171.1_g00007.1, Sme2.5_07175.1_g00003.1, Sme2.5_07183.1_g00001.1,
Sme2.5_07185.1_g00006.1, Sme2.5_07216.1_g00004.1, Sme2.5_07224.1_g00003.1, Sme2.5_07249.1_g00002.1, Sme2.5_07260.1_g00001.1, Sme2.5_07271.1_g00003.1, Sme2.5_07276.1_g00003.1, Sme2.5_07278.1_g00003.1, Sme2.5_07280.1_g00001.1, Sme2.5_07305.1_g00001.1, Sme2.5_07305.1_g00002.1, Sme2.5_07305.1_g00003.1, Sme2.5_07306.1_g00002.1, Sme2.5_07329.1_g00001.1, Sme2.5_07333.1_g00003.1, Sme2.5_07343.1_g00003.1, Sme2.5_07360.1_g00002.1, Sme2.5_07373.1_g00002.1, Sme2.5_07375.1_g00004.1, Sme2.5_07377.1_g00003.1, Sme2.5_07389.1_g00006.1, Sme2.5_07410.1_g00002.1, Sme2.5_07419.1_g00003.1, Sme2.5_07432.1_g00005.1, Sme2.5_07441.1_g00001.1,
Sme2.5_07452.1_g00002.1, Sme2.5_07452.1_g00003.1, Sme2.5_07463.1_g00001.1, Sme2.5_07464.1_g00002.1, Sme2.5_07474.1_g00002.1, Sme2.5_07481.1_g00001.1, Sme2.5_07484.1_g00002.1, Sme2.5_07497.1_g00001.1, Sme2.5_07514.1_g00001.1, Sme2.5_07516.1_g00001.1, Sme2.5_07516.1_g00004.1, Sme2.5_07521.1_g00002.1, Sme2.5_07537.1_g00003.1, Sme2.5_07545.1_g00004.1, Sme2.5_07548.1_g00002.1, Sme2.5_07603.1_g00003.1, Sme2.5_07622.1_g00001.1, Sme2.5_07622.1_g00002.1, Sme2.5_07631.1_g00001.1, Sme2.5_07644.1_g00001.1, Sme2.5_07645.1_g00004.1, Sme2.5_07662.1_g00004.1, Sme2.5_07676.1_g00001.1, Sme2.5_07680.1_g00002.1, Sme2.5_07703.1_g00001.1,
Sme2.5_07711.1_g00003.1, Sme2.5_07714.1_g00002.1, Sme2.5_07721.1_g00002.1, Sme2.5_07724.1_g00002.1, Sme2.5_07741.1_g00001.1, Sme2.5_07751.1_g00002.1, Sme2.5_07757.1_g00005.1, Sme2.5_07776.1_g00002.1, Sme2.5_07789.1_g00002.1, Sme2.5_07798.1_g00001.1, Sme2.5_07804.1_g00001.1, Sme2.5_07805.1_g00003.1, Sme2.5_07807.1_g00001.1, Sme2.5_07812.1_g00002.1, Sme2.5_07822.1_g00004.1, Sme2.5_07834.1_g00001.1, Sme2.5_07836.1_g00004.1, Sme2.5_07843.1_g00001.1, Sme2.5_07849.1_g00003.1, Sme2.5_07851.1_g00002.1, Sme2.5_07851.1_g00003.1, Sme2.5_07879.1_g00001.1, Sme2.5_07880.1_g00003.1, Sme2.5_07892.1_g00002.1, Sme2.5_07892.1_g00007.1,
Sme2.5_07898.1_g00002.1, Sme2.5_07900.1_g00004.1, Sme2.5_07908.1_g00001.1, Sme2.5_07908.1_g00002.1, Sme2.5_07910.1_g00001.1, Sme2.5_07910.1_g00002.1, Sme2.5_07927.1_g00003.1, Sme2.5_07930.1_g00003.1, Sme2.5_07932.1_g00001.1, Sme2.5_07934.1_g00001.1, Sme2.5_07939.1_g00006.1, Sme2.5_07947.1_g00002.1, Sme2.5_07948.1_g00003.1, Sme2.5_07956.1_g00001.1, Sme2.5_07966.1_g00001.1, Sme2.5_07984.1_g00003.1, Sme2.5_07985.1_g00002.1, Sme2.5_08025.1_g00001.1, Sme2.5_08027.1_g00001.1, Sme2.5_08029.1_g00004.1, Sme2.5_08032.1_g00001.1, Sme2.5_08069.1_g00003.1, Sme2.5_08082.1_g00003.1, Sme2.5_08089.1_g00002.1, Sme2.5_08092.1_g00002.1,
Sme2.5_08103.1_g00003.1, Sme2.5_08126.1_g00001.1, Sme2.5_08126.1_g00002.1, Sme2.5_08142.1_g00003.1, Sme2.5_08145.1_g00001.1, Sme2.5_08147.1_g00003.1, Sme2.5_08163.1_g00005.1, Sme2.5_08196.1_g00002.1, Sme2.5_08202.1_g00003.1, Sme2.5_08211.1_g00006.1, Sme2.5_08228.1_g00003.1, Sme2.5_08230.1_g00005.1, Sme2.5_08232.1_g00002.1, Sme2.5_08244.1_g00001.1, Sme2.5_08249.1_g00004.1, Sme2.5_08262.1_g00002.1, Sme2.5_08267.1_g00002.1, Sme2.5_08275.1_g00001.1, Sme2.5_08279.1_g00003.1, Sme2.5_08324.1_g00002.1, Sme2.5_08326.1_g00001.1, Sme2.5_08333.1_g00003.1, Sme2.5_08335.1_g00002.1, Sme2.5_08340.1_g00002.1, Sme2.5_08343.1_g00003.1,
Sme2.5_08357.1_g00002.1, Sme2.5_08367.1_g00003.1, Sme2.5_08373.1_g00002.1, Sme2.5_08377.1_g00001.1, Sme2.5_08383.1_g00003.1, Sme2.5_08384.1_g00002.1, Sme2.5_08384.1_g00003.1, Sme2.5_08403.1_g00003.1, Sme2.5_08417.1_g00002.1, Sme2.5_08422.1_g00002.1, Sme2.5_08430.1_g00001.1, Sme2.5_08444.1_g00002.1, Sme2.5_08446.1_g00001.1, Sme2.5_08447.1_g00001.1, Sme2.5_08451.1_g00003.1, Sme2.5_08456.1_g00003.1, Sme2.5_08468.1_g00002.1, Sme2.5_08480.1_g00004.1, Sme2.5_08498.1_g00004.1, Sme2.5_08508.1_g00001.1, Sme2.5_08509.1_g00002.1, Sme2.5_08511.1_g00003.1, Sme2.5_08517.1_g00002.1, Sme2.5_08568.1_g00001.1, Sme2.5_08576.1_g00006.1,
Sme2.5_08621.1_g00001.1, Sme2.5_08622.1_g00002.1, Sme2.5_08629.1_g00002.1, Sme2.5_08650.1_g00004.1, Sme2.5_08660.1_g00001.1, Sme2.5_08676.1_g00003.1, Sme2.5_08695.1_g00002.1, Sme2.5_08704.1_g00001.1, Sme2.5_08709.1_g00001.1, Sme2.5_08713.1_g00001.1, Sme2.5_08713.1_g00002.1, Sme2.5_08718.1_g00001.1, Sme2.5_08722.1_g00004.1, Sme2.5_08742.1_g00001.1, Sme2.5_08754.1_g00001.1, Sme2.5_08758.1_g00003.1, Sme2.5_08759.1_g00002.1, Sme2.5_08759.1_g00004.1, Sme2.5_08767.1_g00001.1, Sme2.5_08774.1_g00004.1, Sme2.5_08775.1_g00003.1, Sme2.5_08791.1_g00003.1, Sme2.5_08821.1_g00003.1, Sme2.5_08821.1_g00005.1, Sme2.5_08824.1_g00003.1,
Sme2.5_08849.1_g00003.1, Sme2.5_08850.1_g00002.1, Sme2.5_08857.1_g00001.1, Sme2.5_08875.1_g00004.1, Sme2.5_08876.1_g00002.1, Sme2.5_08876.1_g00003.1, Sme2.5_08888.1_g00003.1, Sme2.5_08905.1_g00004.1, Sme2.5_08920.1_g00004.1, Sme2.5_08923.1_g00002.1, Sme2.5_08927.1_g00002.1, Sme2.5_08936.1_g00001.1, Sme2.5_08939.1_g00003.1, Sme2.5_08940.1_g00001.1, Sme2.5_08941.1_g00001.1, Sme2.5_08944.1_g00001.1, Sme2.5_08949.1_g00001.1, Sme2.5_08959.1_g00001.1, Sme2.5_08983.1_g00001.1, Sme2.5_08985.1_g00001.1, Sme2.5_08988.1_g00001.1, Sme2.5_09001.1_g00002.1, Sme2.5_09002.1_g00001.1, Sme2.5_09023.1_g00002.1, Sme2.5_09026.1_g00001.1,
Sme2.5_09030.1_g00002.1, Sme2.5_09034.1_g00002.1, Sme2.5_09059.1_g00001.1, Sme2.5_09063.1_g00004.1, Sme2.5_09075.1_g00004.1, Sme2.5_09094.1_g00001.1, Sme2.5_09100.1_g00002.1, Sme2.5_09103.1_g00003.1, Sme2.5_09103.1_g00005.1, Sme2.5_09108.1_g00001.1, Sme2.5_09111.1_g00002.1, Sme2.5_09113.1_g00001.1, Sme2.5_09124.1_g00001.1, Sme2.5_09144.1_g00001.1, Sme2.5_09151.1_g00002.1, Sme2.5_09160.1_g00001.1, Sme2.5_09160.1_g00004.1, Sme2.5_09187.1_g00001.1, Sme2.5_09192.1_g00001.1, Sme2.5_09195.1_g00001.1, Sme2.5_09206.1_g00001.1, Sme2.5_09208.1_g00005.1, Sme2.5_09231.1_g00002.1, Sme2.5_09238.1_g00003.1, Sme2.5_09242.1_g00003.1,
Sme2.5_09250.1_g00001.1, Sme2.5_09250.1_g00003.1, Sme2.5_09273.1_g00004.1, Sme2.5_09284.1_g00002.1, Sme2.5_09284.1_g00003.1, Sme2.5_09296.1_g00001.1, Sme2.5_09302.1_g00002.1, Sme2.5_09324.1_g00005.1, Sme2.5_09326.1_g00003.1, Sme2.5_09334.1_g00002.1, Sme2.5_09335.1_g00002.1, Sme2.5_09337.1_g00004.1, Sme2.5_09379.1_g00001.1, Sme2.5_09379.1_g00003.1, Sme2.5_09393.1_g00001.1, Sme2.5_09407.1_g00005.1, Sme2.5_09414.1_g00002.1, Sme2.5_09418.1_g00001.1, Sme2.5_09418.1_g00002.1, Sme2.5_09433.1_g00002.1, Sme2.5_09459.1_g00005.1, Sme2.5_09472.1_g00002.1, Sme2.5_09472.1_g00003.1, Sme2.5_09472.1_g00005.1, Sme2.5_09495.1_g00001.1,
Sme2.5_09499.1_g00005.1, Sme2.5_09506.1_g00001.1, Sme2.5_09517.1_g00001.1, Sme2.5_09527.1_g00001.1, Sme2.5_09539.1_g00004.1, Sme2.5_09544.1_g00002.1, Sme2.5_09554.1_g00004.1, Sme2.5_09563.1_g00001.1, Sme2.5_09584.1_g00001.1, Sme2.5_09584.1_g00002.1, Sme2.5_09589.1_g00002.1, Sme2.5_09600.1_g00001.1, Sme2.5_09611.1_g00003.1, Sme2.5_09638.1_g00002.1, Sme2.5_09644.1_g00002.1, Sme2.5_09647.1_g00002.1, Sme2.5_09652.1_g00001.1, Sme2.5_09679.1_g00001.1, Sme2.5_09679.1_g00002.1, Sme2.5_09693.1_g00003.1, Sme2.5_09698.1_g00002.1, Sme2.5_09708.1_g00001.1, Sme2.5_09722.1_g00001.1, Sme2.5_09755.1_g00006.1, Sme2.5_09786.1_g00001.1,
Sme2.5_09796.1_g00001.1, Sme2.5_09815.1_g00002.1, Sme2.5_09824.1_g00001.1, Sme2.5_09824.1_g00002.1, Sme2.5_09839.1_g00001.1, Sme2.5_09860.1_g00001.1, Sme2.5_09873.1_g00002.1, Sme2.5_09886.1_g00002.1, Sme2.5_09887.1_g00002.1, Sme2.5_09893.1_g00005.1, Sme2.5_09902.1_g00002.1, Sme2.5_09904.1_g00002.1, Sme2.5_09907.1_g00002.1, Sme2.5_09916.1_g00002.1, Sme2.5_09931.1_g00001.1, Sme2.5_09931.1_g00002.1, Sme2.5_09954.1_g00002.1, Sme2.5_09957.1_g00003.1, Sme2.5_09964.1_g00002.1, Sme2.5_09968.1_g00004.1, Sme2.5_09973.1_g00002.1, Sme2.5_09985.1_g00001.1, Sme2.5_09985.1_g00002.1, Sme2.5_09993.1_g00001.1, Sme2.5_09995.1_g00002.1,
Sme2.5_09998.1_g00001.1, Sme2.5_10035.1_g00001.1, Sme2.5_10045.1_g00001.1, Sme2.5_10057.1_g00002.1, Sme2.5_10065.1_g00001.1, Sme2.5_10068.1_g00001.1, Sme2.5_10101.1_g00002.1, Sme2.5_10105.1_g00002.1, Sme2.5_10127.1_g00003.1, Sme2.5_10131.1_g00003.1, Sme2.5_10154.1_g00003.1, Sme2.5_10160.1_g00001.1, Sme2.5_10178.1_g00001.1, Sme2.5_10178.1_g00004.1, Sme2.5_10185.1_g00001.1, Sme2.5_10189.1_g00003.1, Sme2.5_10197.1_g00002.1, Sme2.5_10201.1_g00004.1, Sme2.5_10204.1_g00001.1, Sme2.5_10207.1_g00002.1, Sme2.5_10217.1_g00001.1, Sme2.5_10236.1_g00005.1, Sme2.5_10256.1_g00001.1, Sme2.5_10272.1_g00005.1, Sme2.5_10294.1_g00001.1,
Sme2.5_10301.1_g00001.1, Sme2.5_10341.1_g00002.1, Sme2.5_10346.1_g00002.1, Sme2.5_10347.1_g00003.1, Sme2.5_10365.1_g00002.1, Sme2.5_10369.1_g00001.1, Sme2.5_10376.1_g00002.1, Sme2.5_10394.1_g00002.1, Sme2.5_10404.1_g00001.1, Sme2.5_10451.1_g00004.1, Sme2.5_10456.1_g00001.1, Sme2.5_10467.1_g00004.1, Sme2.5_10468.1_g00001.1, Sme2.5_10486.1_g00002.1, Sme2.5_10528.1_g00003.1, Sme2.5_10534.1_g00001.1, Sme2.5_10536.1_g00002.1, Sme2.5_10566.1_g00001.1, Sme2.5_10566.1_g00002.1, Sme2.5_10579.1_g00002.1, Sme2.5_10639.1_g00002.1, Sme2.5_10639.1_g00005.1, Sme2.5_10643.1_g00001.1, Sme2.5_10643.1_g00002.1, Sme2.5_10652.1_g00001.1,
Sme2.5_10658.1_g00002.1, Sme2.5_10676.1_g00003.1, Sme2.5_10686.1_g00002.1, Sme2.5_10727.1_g00002.1, Sme2.5_10730.1_g00003.1, Sme2.5_10742.1_g00003.1, Sme2.5_10753.1_g00001.1, Sme2.5_10759.1_g00002.1, Sme2.5_10773.1_g00001.1, Sme2.5_10792.1_g00004.1, Sme2.5_10796.1_g00001.1, Sme2.5_10840.1_g00003.1, Sme2.5_10841.1_g00002.1, Sme2.5_10879.1_g00002.1, Sme2.5_10882.1_g00002.1, Sme2.5_10887.1_g00001.1, Sme2.5_10893.1_g00001.1, Sme2.5_10910.1_g00002.1, Sme2.5_10944.1_g00001.1, Sme2.5_11045.1_g00002.1, Sme2.5_11087.1_g00004.1, Sme2.5_11101.1_g00002.1, Sme2.5_11148.1_g00001.1, Sme2.5_11167.1_g00001.1, Sme2.5_11173.1_g00001.1,
Sme2.5_11216.1_g00001.1, Sme2.5_11216.1_g00002.1, Sme2.5_11229.1_g00001.1, Sme2.5_11251.1_g00002.1, Sme2.5_11296.1_g00001.1, Sme2.5_11310.1_g00001.1, Sme2.5_11372.1_g00001.1, Sme2.5_11402.1_g00005.1, Sme2.5_11415.1_g00002.1, Sme2.5_11420.1_g00003.1, Sme2.5_11430.1_g00003.1, Sme2.5_11439.1_g00001.1, Sme2.5_11445.1_g00001.1, Sme2.5_11449.1_g00002.1, Sme2.5_11450.1_g00004.1, Sme2.5_11454.1_g00001.1, Sme2.5_11474.1_g00002.1, Sme2.5_11494.1_g00002.1, Sme2.5_11500.1_g00001.1, Sme2.5_11509.1_g00002.1, Sme2.5_11523.1_g00001.1, Sme2.5_11562.1_g00004.1, Sme2.5_11567.1_g00001.1, Sme2.5_11575.1_g00001.1, Sme2.5_11594.1_g00001.1,
Sme2.5_11618.1_g00001.1, Sme2.5_11618.1_g00002.1, Sme2.5_11620.1_g00001.1, Sme2.5_11620.1_g00003.1, Sme2.5_11624.1_g00001.1, Sme2.5_11628.1_g00003.1, Sme2.5_11628.1_g00004.1, Sme2.5_11651.1_g00003.1, Sme2.5_11665.1_g00002.1, Sme2.5_11669.1_g00001.1, Sme2.5_11671.1_g00005.1, Sme2.5_11708.1_g00001.1, Sme2.5_11708.1_g00002.1, Sme2.5_11727.1_g00001.1, Sme2.5_11764.1_g00002.1, Sme2.5_11771.1_g00005.1, Sme2.5_11779.1_g00001.1, Sme2.5_11783.1_g00002.1, Sme2.5_11792.1_g00001.1, Sme2.5_11792.1_g00002.1, Sme2.5_11796.1_g00001.1, Sme2.5_11797.1_g00002.1, Sme2.5_11798.1_g00001.1, Sme2.5_11802.1_g00001.1, Sme2.5_11815.1_g00002.1,
Sme2.5_11825.1_g00001.1, Sme2.5_11836.1_g00001.1, Sme2.5_11836.1_g00002.1, Sme2.5_11848.1_g00001.1, Sme2.5_11856.1_g00002.1, Sme2.5_11867.1_g00002.1, Sme2.5_11875.1_g00003.1, Sme2.5_11882.1_g00004.1, Sme2.5_11945.1_g00002.1, Sme2.5_11945.1_g00003.1, Sme2.5_11988.1_g00001.1, Sme2.5_11998.1_g00003.1, Sme2.5_12001.1_g00002.1, Sme2.5_12043.1_g00001.1, Sme2.5_12054.1_g00001.1, Sme2.5_12054.1_g00002.1, Sme2.5_12060.1_g00001.1, Sme2.5_12066.1_g00001.1, Sme2.5_12114.1_g00006.1, Sme2.5_12118.1_g00001.1, Sme2.5_12126.1_g00003.1, Sme2.5_12127.1_g00002.1, Sme2.5_12142.1_g00001.1, Sme2.5_12144.1_g00002.1, Sme2.5_12184.1_g00001.1,
Sme2.5_12193.1_g00001.1, Sme2.5_12203.1_g00003.1, Sme2.5_12210.1_g00001.1, Sme2.5_12225.1_g00001.1, Sme2.5_12236.1_g00001.1, Sme2.5_12239.1_g00001.1, Sme2.5_12254.1_g00002.1, Sme2.5_12288.1_g00001.1, Sme2.5_12426.1_g00003.1, Sme2.5_12458.1_g00002.1, Sme2.5_12483.1_g00001.1, Sme2.5_12522.1_g00001.1, Sme2.5_12545.1_g00001.1, Sme2.5_12572.1_g00002.1, Sme2.5_12574.1_g00004.1, Sme2.5_12576.1_g00001.1, Sme2.5_12596.1_g00001.1, Sme2.5_12596.1_g00002.1, Sme2.5_12619.1_g00002.1, Sme2.5_12625.1_g00001.1, Sme2.5_12635.1_g00001.1, Sme2.5_12636.1_g00001.1, Sme2.5_12669.1_g00001.1, Sme2.5_12681.1_g00001.1, Sme2.5_12690.1_g00001.1,
Sme2.5_12726.1_g00001.1, Sme2.5_12730.1_g00001.1, Sme2.5_12743.1_g00001.1, Sme2.5_12748.1_g00003.1, Sme2.5_12754.1_g00001.1, Sme2.5_12756.1_g00001.1, Sme2.5_12756.1_g00002.1, Sme2.5_12759.1_g00001.1, Sme2.5_12762.1_g00001.1, Sme2.5_12767.1_g00003.1, Sme2.5_12767.1_g00004.1, Sme2.5_12772.1_g00002.1, Sme2.5_12774.1_g00004.1, Sme2.5_12777.1_g00001.1, Sme2.5_12795.1_g00002.1, Sme2.5_12804.1_g00003.1, Sme2.5_12829.1_g00003.1, Sme2.5_12834.1_g00001.1, Sme2.5_12870.1_g00001.1, Sme2.5_12890.1_g00004.1, Sme2.5_12909.1_g00001.1, Sme2.5_12937.1_g00004.1, Sme2.5_12999.1_g00002.1, Sme2.5_13024.1_g00001.1, Sme2.5_13043.1_g00001.1,
Sme2.5_13049.1_g00001.1, Sme2.5_13056.1_g00001.1, Sme2.5_13058.1_g00001.1, Sme2.5_13080.1_g00001.1, Sme2.5_13096.1_g00001.1, Sme2.5_13097.1_g00001.1, Sme2.5_13103.1_g00001.1, Sme2.5_13109.1_g00002.1, Sme2.5_13133.1_g00001.1, Sme2.5_13140.1_g00001.1, Sme2.5_13168.1_g00002.1, Sme2.5_13169.1_g00001.1, Sme2.5_13190.1_g00002.1, Sme2.5_13199.1_g00002.1, Sme2.5_13204.1_g00001.1, Sme2.5_13223.1_g00002.1, Sme2.5_13252.1_g00004.1, Sme2.5_13291.1_g00001.1, Sme2.5_13313.1_g00003.1, Sme2.5_13325.1_g00002.1, Sme2.5_13350.1_g00002.1, Sme2.5_13429.1_g00001.1, Sme2.5_13434.1_g00001.1, Sme2.5_13459.1_g00002.1, Sme2.5_13511.1_g00001.1,
Sme2.5_13527.1_g00001.1, Sme2.5_13528.1_g00001.1, Sme2.5_13534.1_g00001.1, Sme2.5_13557.1_g00002.1, Sme2.5_13618.1_g00001.1, Sme2.5_13633.1_g00002.1, Sme2.5_13645.1_g00001.1, Sme2.5_13651.1_g00002.1, Sme2.5_13734.1_g00001.1, Sme2.5_13768.1_g00003.1, Sme2.5_13803.1_g00001.1, Sme2.5_13843.1_g00001.1, Sme2.5_13861.1_g00002.1, Sme2.5_13881.1_g00001.1, Sme2.5_13888.1_g00001.1, Sme2.5_13891.1_g00002.1, Sme2.5_13900.1_g00001.1, Sme2.5_13930.1_g00003.1, Sme2.5_13990.1_g00001.1, Sme2.5_13999.1_g00001.1, Sme2.5_13999.1_g00002.1, Sme2.5_14019.1_g00002.1, Sme2.5_14035.1_g00002.1, Sme2.5_14040.1_g00002.1, Sme2.5_14046.1_g00001.1,
Sme2.5_14097.1_g00001.1, Sme2.5_14129.1_g00001.1, Sme2.5_14129.1_g00002.1, Sme2.5_14155.1_g00001.1, Sme2.5_14189.1_g00002.1, Sme2.5_14191.1_g00002.1, Sme2.5_14247.1_g00001.1, Sme2.5_14247.1_g00002.1, Sme2.5_14272.1_g00002.1, Sme2.5_14282.1_g00001.1, Sme2.5_14361.1_g00005.1, Sme2.5_14427.1_g00001.1, Sme2.5_14434.1_g00001.1, Sme2.5_14444.1_g00001.1, Sme2.5_14497.1_g00003.1, Sme2.5_14500.1_g00001.1, Sme2.5_14501.1_g00003.1, Sme2.5_14501.1_g00004.1, Sme2.5_14528.1_g00001.1, Sme2.5_14613.1_g00002.1, Sme2.5_14635.1_g00001.1, Sme2.5_14635.1_g00002.1, Sme2.5_14692.1_g00001.1, Sme2.5_14702.1_g00001.1, Sme2.5_14735.1_g00001.1,
Sme2.5_14771.1_g00001.1, Sme2.5_14795.1_g00002.1, Sme2.5_14796.1_g00001.1, Sme2.5_14810.1_g00001.1, Sme2.5_14834.1_g00001.1, Sme2.5_14881.1_g00001.1, Sme2.5_14885.1_g00001.1, Sme2.5_14952.1_g00001.1, Sme2.5_14977.1_g00001.1, Sme2.5_15020.1_g00001.1, Sme2.5_15177.1_g00001.1, Sme2.5_15189.1_g00002.1, Sme2.5_15211.1_g00002.1, Sme2.5_15224.1_g00001.1, Sme2.5_15256.1_g00001.1, Sme2.5_15257.1_g00001.1, Sme2.5_15276.1_g00002.1, Sme2.5_15330.1_g00001.1, Sme2.5_15359.1_g00001.1, Sme2.5_15359.1_g00002.1, Sme2.5_15413.1_g00001.1, Sme2.5_15492.1_g00002.1, Sme2.5_15496.1_g00001.1, Sme2.5_15505.1_g00001.1, Sme2.5_15564.1_g00002.1,
Sme2.5_15597.1_g00001.1, Sme2.5_15598.1_g00001.1, Sme2.5_15619.1_g00002.1, Sme2.5_15649.1_g00002.1, Sme2.5_15650.1_g00001.1, Sme2.5_15663.1_g00001.1, Sme2.5_15696.1_g00002.1, Sme2.5_15763.1_g00001.1, Sme2.5_15767.1_g00001.1, Sme2.5_15843.1_g00001.1, Sme2.5_15845.1_g00002.1, Sme2.5_15930.1_g00002.1, Sme2.5_15966.1_g00002.1, Sme2.5_15979.1_g00002.1, Sme2.5_16043.1_g00002.1, Sme2.5_16061.1_g00002.1, Sme2.5_16066.1_g00001.1, Sme2.5_16124.1_g00001.1, Sme2.5_16169.1_g00001.1, Sme2.5_16175.1_g00001.1, Sme2.5_16184.1_g00005.1, Sme2.5_16188.1_g00002.1, Sme2.5_16292.1_g00002.1, Sme2.5_16310.1_g00001.1, Sme2.5_16353.1_g00002.1,
Sme2.5_16399.1_g00002.1, Sme2.5_16431.1_g00001.1, Sme2.5_16456.1_g00003.1, Sme2.5_16480.1_g00002.1, Sme2.5_16485.1_g00001.1, Sme2.5_16495.1_g00001.1, Sme2.5_16495.1_g00002.1, Sme2.5_16495.1_g00003.1, Sme2.5_16504.1_g00001.1, Sme2.5_16513.1_g00001.1, Sme2.5_16514.1_g00001.1, Sme2.5_16516.1_g00002.1, Sme2.5_16642.1_g00001.1, Sme2.5_16642.1_g00002.1, Sme2.5_16719.1_g00001.1, Sme2.5_16724.1_g00001.1, Sme2.5_16775.1_g00001.1, Sme2.5_16803.1_g00002.1, Sme2.5_16820.1_g00001.1, Sme2.5_16832.1_g00002.1, Sme2.5_16833.1_g00001.1, Sme2.5_16901.1_g00002.1, Sme2.5_16938.1_g00001.1, Sme2.5_16938.1_g00002.1, Sme2.5_16948.1_g00001.1,
Sme2.5_16960.1_g00001.1, Sme2.5_17032.1_g00002.1, Sme2.5_17035.1_g00001.1, Sme2.5_17085.1_g00001.1, Sme2.5_17085.1_g00002.1, Sme2.5_17092.1_g00001.1, Sme2.5_17108.1_g00001.1, Sme2.5_17139.1_g00001.1, Sme2.5_17143.1_g00001.1, Sme2.5_17149.1_g00001.1, Sme2.5_17157.1_g00001.1, Sme2.5_17159.1_g00001.1, Sme2.5_17162.1_g00002.1, Sme2.5_17219.1_g00001.1, Sme2.5_17242.1_g00001.1, Sme2.5_17268.1_g00001.1, Sme2.5_17319.1_g00001.1, Sme2.5_17356.1_g00001.1, Sme2.5_17393.1_g00001.1, Sme2.5_17396.1_g00002.1, Sme2.5_17485.1_g00001.1, Sme2.5_17541.1_g00001.1, Sme2.5_17570.1_g00002.1, Sme2.5_17656.1_g00001.1, Sme2.5_17699.1_g00001.1,
Sme2.5_17704.1_g00001.1, Sme2.5_17720.1_g00001.1, Sme2.5_17744.1_g00001.1, Sme2.5_17797.1_g00001.1, Sme2.5_17817.1_g00001.1, Sme2.5_17893.1_g00001.1, Sme2.5_17908.1_g00001.1, Sme2.5_17923.1_g00001.1, Sme2.5_17947.1_g00001.1, Sme2.5_17961.1_g00001.1, Sme2.5_17993.1_g00001.1, Sme2.5_18012.1_g00002.1, Sme2.5_18050.1_g00001.1, Sme2.5_18050.1_g00002.1, Sme2.5_18075.1_g00002.1, Sme2.5_18199.1_g00001.1, Sme2.5_18203.1_g00001.1, Sme2.5_18319.1_g00001.1, Sme2.5_18443.1_g00001.1, Sme2.5_18444.1_g00002.1, Sme2.5_18491.1_g00001.1, Sme2.5_18583.1_g00001.1, Sme2.5_18713.1_g00005.1, Sme2.5_18723.1_g00002.1, Sme2.5_18762.1_g00001.1,
Sme2.5_18762.1_g00002.1, Sme2.5_18792.1_g00001.1, Sme2.5_18805.1_g00001.1, Sme2.5_18863.1_g00001.1, Sme2.5_18875.1_g00001.1, Sme2.5_18875.1_g00002.1, Sme2.5_18875.1_g00003.1, Sme2.5_18917.1_g00002.1, Sme2.5_18940.1_g00002.1, Sme2.5_18981.1_g00001.1, Sme2.5_19001.1_g00001.1, Sme2.5_19039.1_g00002.1, Sme2.5_19140.1_g00001.1, Sme2.5_19200.1_g00001.1, Sme2.5_19247.1_g00001.1, Sme2.5_19355.1_g00001.1, Sme2.5_19384.1_g00001.1, Sme2.5_19565.1_g00001.1, Sme2.5_19598.1_g00001.1, Sme2.5_19637.1_g00001.1, Sme2.5_19640.1_g00001.1, Sme2.5_19686.1_g00001.1, Sme2.5_19717.1_g00001.1, Sme2.5_19728.1_g00002.1, Sme2.5_19787.1_g00001.1,
Sme2.5_19795.1_g00001.1, Sme2.5_19796.1_g00001.1, Sme2.5_19846.1_g00003.1, Sme2.5_19883.1_g00001.1, Sme2.5_19903.1_g00001.1, Sme2.5_19933.1_g00001.1, Sme2.5_19972.1_g00001.1, Sme2.5_20030.1_g00001.1, Sme2.5_20058.1_g00001.1, Sme2.5_20072.1_g00001.1, Sme2.5_20114.1_g00001.1, Sme2.5_20116.1_g00001.1, Sme2.5_20142.1_g00001.1, Sme2.5_20175.1_g00001.1, Sme2.5_20338.1_g00001.1, Sme2.5_20339.1_g00001.1, Sme2.5_20451.1_g00001.1, Sme2.5_20466.1_g00001.1, Sme2.5_20587.1_g00001.1, Sme2.5_20697.1_g00001.1, Sme2.5_20713.1_g00001.1, Sme2.5_20736.1_g00001.1, Sme2.5_20764.1_g00001.1, Sme2.5_20828.1_g00001.1, Sme2.5_20838.1_g00001.1,
Sme2.5_20871.1_g00001.1, Sme2.5_20889.1_g00001.1, Sme2.5_20975.1_g00001.1, Sme2.5_21068.1_g00001.1, Sme2.5_21103.1_g00001.1, Sme2.5_21286.1_g00001.1, Sme2.5_21351.1_g00001.1, Sme2.5_21416.1_g00001.1, Sme2.5_21430.1_g00001.1, Sme2.5_21454.1_g00002.1, Sme2.5_21470.1_g00002.1, Sme2.5_21529.1_g00001.1, Sme2.5_21702.1_g00001.1, Sme2.5_21719.1_g00001.1, Sme2.5_21775.1_g00001.1, Sme2.5_21806.1_g00001.1, Sme2.5_21882.1_g00001.1, Sme2.5_21889.1_g00001.1, Sme2.5_21892.1_g00001.1, Sme2.5_22005.1_g00001.1, Sme2.5_22060.1_g00001.1, Sme2.5_22083.1_g00002.1, Sme2.5_22139.1_g00001.1, Sme2.5_22303.1_g00001.1, Sme2.5_22414.1_g00001.1,
Sme2.5_22503.1_g00001.1, Sme2.5_22702.1_g00001.1, Sme2.5_22825.1_g00002.1, Sme2.5_22833.1_g00001.1, Sme2.5_22855.1_g00001.1, Sme2.5_22914.1_g00001.1, Sme2.5_23017.1_g00001.1, Sme2.5_23062.1_g00001.1, Sme2.5_23121.1_g00001.1, Sme2.5_23192.1_g00001.1, Sme2.5_23307.1_g00001.1, Sme2.5_23345.1_g00001.1, Sme2.5_23353.1_g00001.1, Sme2.5_23384.1_g00001.1, Sme2.5_23386.1_g00002.1, Sme2.5_23440.1_g00001.1, Sme2.5_23529.1_g00001.1, Sme2.5_23591.1_g00001.1, Sme2.5_23712.1_g00001.1, Sme2.5_23848.1_g00001.1, Sme2.5_24036.1_g00001.1, Sme2.5_24069.1_g00001.1, Sme2.5_24122.1_g00001.1, Sme2.5_24451.1_g00001.1, Sme2.5_24478.1_g00001.1,
Sme2.5_24493.1_g00001.1, Sme2.5_24697.1_g00001.1, Sme2.5_24940.1_g00001.1, Sme2.5_24944.1_g00001.1, Sme2.5_25036.1_g00001.1, Sme2.5_25501.1_g00001.1, Sme2.5_25641.1_g00001.1, Sme2.5_25771.1_g00001.1, Sme2.5_25779.1_g00001.1, Sme2.5_26142.1_g00002.1, Sme2.5_26152.1_g00001.1, Sme2.5_26220.1_g00001.1, Sme2.5_26232.1_g00001.1, Sme2.5_26281.1_g00001.1, Sme2.5_26427.1_g00001.1, Sme2.5_26482.1_g00001.1, Sme2.5_26509.1_g00001.1, Sme2.5_26619.1_g00001.1, Sme2.5_26882.1_g00001.1, Sme2.5_26944.1_g00001.1, Sme2.5_27030.1_g00001.1, Sme2.5_27102.1_g00001.1, Sme2.5_27445.1_g00001.1, Sme2.5_27585.1_g00001.1, Sme2.5_27733.1_g00001.1,
Sme2.5_27993.1_g00001.1, Sme2.5_28115.1_g00001.1, Sme2.5_28265.1_g00001.1, Sme2.5_28320.1_g00001.1, Sme2.5_28823.1_g00001.1, Sme2.5_28895.1_g00001.1, Sme2.5_28932.1_g00001.1, Sme2.5_28936.1_g00001.1, Sme2.5_29112.1_g00001.1, Sme2.5_29310.1_g00001.1, Sme2.5_29368.1_g00001.1, Sme2.5_29399.1_g00001.1, Sme2.5_29554.1_g00001.1, Sme2.5_29637.1_g00001.1, Sme2.5_29853.1_g00001.1, Sme2.5_29941.1_g00001.1, Sme2.5_29942.1_g00001.1, Sme2.5_30159.1_g00001.1, Sme2.5_31184.1_g00001.1, Sme2.5_31572.1_g00001.1, Sme2.5_33401.1_g00001.1
